A KEGG organism pathway
Organism: Filifactor alocis (Prokaryotes > Bacteria > Clostridia > Filifactor)
Derived from the reference map by orthology, which does not show that the pathway is active here.
Only part of this genome's gene assignments is listed here.

[Interactions and regulation (reference wiring, genes placed by orthology)]
Spermidine/Putrescine is linked to the complex of HMPREF0389_00720 [potA] + HMPREF0389_00718 [potC] (relation type not given).
Oligopeptide is linked to the complex of HMPREF0389_00806 [oppD] + oppB + HMPREF0389_00804 [oppA] (relation type not given).
Adenosine/Inosine/Uridine is linked to the complex of HMPREF0389_01008 [bmpA] + HMPREF0389_01011 [nupC] (relation type not given).
Zinc cation is linked to the complex of HMPREF0389_00055 [znuC] + HMPREF0389_00054 [znuA] (relation type not given).
Zinc cation/Manganese/Fe2+ is linked to the complex of HMPREF0389_00895 [troB] + HMPREF0389_00894 [troA] (relation type not given).
AI-2/D-Ribose/D-Xylose is linked to the complex of HMPREF0389_00293 [rbsA] + HMPREF0389_00295 [rbsB] (relation type not given).
Biotin is linked to HMPREF0389_01611 [bioY] (relation type not given).
Biotin is linked to the complex of HMPREF0389_00169 [ecfT]/HMPREF0389_00899 [ecfT] + HMPREF0389_01611 [bioY] (relation type not given).

[Genes]
HMPREF0389_01611: BioY family protein [K03523]
HMPREF0389_00292: RbsD/FucU transport family protein [K06726; EC 5.4.99.62]
HMPREF0389_01008: basic membrane protein [K07335]
HMPREF0389_00054: ABC transporter, substrate-binding protein [K09815]
HMPREF0389_00055: ABC transporter, ATP-binding protein [K09817; EC 7.2.2.20]
HMPREF0389_00295: sugar-binding domain protein [K10439]
HMPREF0389_00293: ABC transporter, ATP-binding protein [K10441; EC 7.5.2.7]
HMPREF0389_00718: ABC transporter, permease protein [K11070]
HMPREF0389_00720: polyamine ABC transporter, ATP-binding protein [K11072; EC 7.6.2.11]
HMPREF0389_00894: ABC transporter, substrate-binding protein [K11707]
HMPREF0389_00895: ABC transporter, ATP-binding protein [K11710; EC 7.2.2.5]
HMPREF0389_00228: ABC transporter, ATP-binding protein [K14699; EC 7.-.-.-]
HMPREF0389_00804: ABC transporter, substrate-binding protein, family 5 [K15580]
oppB (HMPREF0389_00808): oligopeptide transport system permease protein [K15581]
HMPREF0389_00806: ABC transporter, ATP-binding protein [K15583]
HMPREF0389_00169: cobalt transport protein [K16785]
HMPREF0389_00899: cobalt transport protein [K16785]
HMPREF0389_01011: branched-chain amino acid ABC transporter, permease protein [K23536]

The pathway described above: ABC transporters - Filifactor alocis
KEGG pathway faa02010
Class: Environmental Information Processing > Membrane transport
